Organism: Odontophorus gujanensis. Proteins placed by automatic annotation (unreviewed entries).

Sub-pathway: (S)-3-hydroxy-3-methylglutaryl-CoA from 3-isovaleryl-CoA
Step 1 of 3: isovaleryl-CoA dehydrogenase (EC 1.3.8.4); short-chain acyl-CoA dehydrogenase (EC 1.3.8.1). Genes: Ivd (ODOGUJ_R07587, A0A7K9YKQ2)
  3-methylbutanoyl-CoA + oxidized [electron-transfer flavoprotein] + H(+) = 3-methylbut-2-enoyl-CoA + reduced [electron-transfer flavoprotein] [RHEA:12276]
  butanoyl-CoA + oxidized [electron-transfer flavoprotein] + H(+) = (2E)-butenoyl-CoA + reduced [electron-transfer flavoprotein] [RHEA:24004]
  hexanoyl-CoA + oxidized [electron-transfer flavoprotein] + H(+) = (2E)-hexenoyl-CoA + reduced [electron-transfer flavoprotein] [RHEA:43464]
  pentanoyl-CoA + oxidized [electron-transfer flavoprotein] + H(+) = (2E)-pentenoyl-CoA + reduced [electron-transfer flavoprotein] [RHEA:43456]
Step 2 of 3: methylcrotonoyl-CoA carboxylase (EC 6.4.1.4). Genes: Mccc2_0 (ODOGUJ_R05553, A0A7K9YAY7), Mccc2_1 (ODOGUJ_R10223, A0A7K9YPG5)
  3-methylbut-2-enoyl-CoA + hydrogencarbonate + ATP = 3-methyl-(2E)-glutaconyl-CoA + ADP + phosphate + H(+) [RHEA:13589]

Pathway: L-leucine degradation (amino-acid degradation) in Odontophorus gujanensis.
